One subsystem of EMBL GEMs Devosia enhydra ATCC 23634, a genome-scale metabolic model of Devosia enhydra ATCC 23634: 6 reactions and 4 genes.
The model file names no subsystems; reactions are grouped by the subsystem or pathway that their identifiers have in BiGG, VMH, KEGG or MetaCyc, so a group may be only a fragment of its pathway.

1. Benzoylsuccinyl-CoA thiolase
   Coenzyme A + 4 H+ + O-Succinylbenzoyl-CoA <=> Succinyl-CoA + Benzoyl-CoA  (cytosol)

2. Succinyl:4-hydroxybenzoate CoA transferase
   4-Hydroxybenzoate + Succinyl-CoA <=> Succinate + 4 hydroxybenoyl CoA  (cytosol)

3. 4-hydroxybenzoylCoA reducatse
   6 H+ + 4 hydroxybenoyl CoA + Ferredoxin (reduced form 4:2) => H2O + Benzoyl-CoA + Ferredoxin (oxidized form 4:2)  (cytosol)
   Genes: WP_072338731.1 and WP_072340561.1 and WP_072345334.1

4. Benzyl alcohol dehydrogenase, EC 1.1.1.90
   Nicotinamide adenine dinucleotide + Benzyl alcohol <=> H+ + Nicotinamide adenine dinucleotide - reduced + Benzaldehyde  (cytosol)

5. Benzaldehyde dehydrogenase, EC 1.2.1.29
   H2O + Nicotinamide adenine dinucleotide + Benzaldehyde => 2 H+ + Nicotinamide adenine dinucleotide - reduced + Benzoate  (cytosol)
   Genes: WP_072345344.1

6. VNDH 2, EC 1.2.1.64
   H2O + Nicotinamide adenine dinucleotide + 4-Hydroxybenzaldehyde => 4-Hydroxybenzoate + 2 H+ + Nicotinamide adenine dinucleotide - reduced  (cytosol)
   Genes: WP_072345344.1

Genes: WP_072338731.1, WP_072340561.1, WP_072345334.1, WP_072345344.1

Subsystem: Aromatic Compound degradation